Pathway: Selenocompound metabolism - Rhopalosiphum maidis (corn leaf aphid)
KEGG pathway rmd00450
Organism: Rhopalosiphum maidis (corn leaf aphid) (Eukaryotes > Animals > Insects > other Insecta)
The steps and any description are KEGG's general ones. This genome's genes are matched to them by orthology.
Class: Metabolism > Metabolism of other amino acids

## Reactions
* Hydrogen selenide => Selenophosphoric acid. ATP + Hydrogen selenide + H2O <=> AMP + Selenophosphoric acid + Orthophosphate (R03595, EC 2.7.9.3). Catalysed by selenide, water dikinase: Sps1 (113551487).
* O-Phosphoseryl-tRNA(Sec) + Selenophosphoric acid => L-Selenocysteinyl-tRNA(Sec). O-Phosphoseryl-tRNA(Sec) + Selenophosphoric acid + H2O <=> L-Selenocysteinyl-tRNA(Sec) + 2 Orthophosphate (R08224, EC 2.9.1.2). Catalysed by O-phospho-L-seryl-tRNASec:L-selenocysteinyl-tRNA synthase: 113552949.
* Selenate => Adenylyl selenate. ATP + Selenate <=> Diphosphate + Adenylyl selenate (R04929, EC 2.7.7.4). Catalysed by 3'-phosphoadenosine 5'-phosphosulfate synthase: Papss (113554838).
* Se-Methyl-L-selenocysteine => Methaneselenol. Se-Methyl-L-selenocysteine + H2O <=> Pyruvate + Ammonia + Methaneselenol (R09366, EC 4.4.1.1, 4.4.1.13). Catalysed by kynurenine---oxoglutarate transaminase / cysteine-S-conjugate beta-lyase / glutamine---phenylpyruvate transaminase: 113555643, 113556497; cystathionine gamma-lyase: Cth (113561313), 113561314.
* Se-Methyl-L-selenocysteine => Methylselenopyruvate. Se-Methyl-L-selenocysteine + 4-Methylthio-2-oxobutanoic acid <=> Methylselenopyruvate + L-Methionine (R09373, EC 2.6.1.-). Catalysed by kynurenine---oxoglutarate transaminase / cysteine-S-conjugate beta-lyase / glutamine---phenylpyruvate transaminase: 113555643, 113556497.
* L-Selenocystathionine => Selenohomocysteine. L-Selenocystathionine + H2O <=> Selenohomocysteine + Ammonia + Pyruvate (R04941, EC 4.4.1.13). Catalysed by kynurenine---oxoglutarate transaminase / cysteine-S-conjugate beta-lyase / glutamine---phenylpyruvate transaminase: 113555643, 113556497.
* L-Selenomethionine => Methaneselenol. L-Selenomethionine + H2O <=> Methaneselenol + Ammonia + 2-Oxobutanoate (R04770, EC 4.4.1.1). Catalysed by cystathionine gamma-lyase: Cth, 113561314.
* L-Selenomethionine => Selenomethionyl-tRNA(Met). ATP + L-Selenomethionine + tRNA(Met) <=> AMP + Diphosphate + Selenomethionyl-tRNA(Met) (R04773, EC 6.1.1.10). Catalysed by methionyl-tRNA synthetase: MetRS-m (113556159).
* Selenite => Hydrogen selenide. Hydrogen selenide + 3 NADP+ + 3 H2O <=> Selenite + 3 NADPH + 5 H+ (R03596, EC 1.8.1.9). Catalysed by thioredoxin reductase (NADPH): Trxr1 (113553498).
* Methylselenic acid => Methaneselenol. 2 NADPH + 2 H+ + Methylselenic acid <=> 2 NADP+ + 2 H2O + Methaneselenol (R09372, EC 1.8.1.9). Catalysed by thioredoxin reductase (NADPH): Trxr1.
